O-Antigen nucleotide sugar biosynthesis - Tepidanaerobacter acetatoxydans Re1
KEGG pathway tep00541
Organism: Tepidanaerobacter acetatoxydans Re1 (Prokaryotes > Bacteria > Clostridia > Tepidanaerobacter)
Derived from the reference map by orthology, which does not show that the pathway is active here.
Class: Metabolism > Glycan biosynthesis and metabolism

UDP-GalNAcA biosynthesis, UDP-GlcNAc => UDP-GalNAcA (module M01036, partly present)
1. UDP-N-acetyl-alpha-D-glucosamine => UDP-N-acetyl-2-amino-2-deoxy-D-glucuronate. UDP-N-acetyl-alpha-D-glucosamine + 2 NAD+ + H2O <=> UDP-N-acetyl-2-amino-2-deoxy-D-glucuronate + 2 NADH + 2 H+ (R00421, EC 1.1.1.136). Catalysed by UDP-N-acetyl-D-glucosamine/UDP-N-acetyl-D-galactosamine dehydrogenase: TepRe1_1768.
2. UDP-N-acetyl-2-amino-2-deoxy-D-glucuronate <=> UDP-N-acetyl-D-galactosaminuronic acid. Reaction R08706. No gene is listed for this step.
3. From the substrate of step 1: UDP-N-acetyl-alpha-D-glucosamine => UDP-N-acetyl-D-galactosamine. Reaction R00418. No gene is listed for this step.
4. UDP-N-acetyl-D-galactosamine => UDP-N-acetyl-D-galactosaminuronic acid. UDP-N-acetyl-D-galactosamine + 2 NAD+ + H2O <=> UDP-N-acetyl-D-galactosaminuronic acid + 2 NADH + 2 H+ (R06894, EC 1.1.1.-). Catalysed by UDP-N-acetyl-D-glucosamine/UDP-N-acetyl-D-galactosamine dehydrogenase: TepRe1_1768.

Further reactions
Sedoheptulose 7-phosphate <=> D-glycero-beta-D-manno-Heptose 7-phosphate (R05645, EC 5.3.1.28). Catalysed by D-sedoheptulose 7-phosphate isomerase: TepRe1_0718.
UDP-N-acetyl-2-amino-2-deoxy-D-glucuronate => UDP-2-acetamido-2-deoxy-alpha-D-ribo-hex-3-uluronate. UDP-N-acetyl-2-amino-2-deoxy-D-glucuronate + NAD+ <=> UDP-2-acetamido-2-deoxy-alpha-D-ribo-hex-3-uluronate + NADH + H+ (R10140, EC 1.1.1.335). Catalysed by UDP-N-acetyl-2-amino-2-deoxyglucuronate dehydrogenase: TepRe1_1590.
D-Ribulose 5-phosphate <=> D-Arabinose 5-phosphate. D-Arabinose 5-phosphate <=> D-Ribulose 5-phosphate (R01530, EC 5.3.1.13). Catalysed by arabinose-5-phosphate isomerase: TepRe1_1802.
Sedoheptulose 7-phosphate <=> D-glycero-alpha-D-manno-Heptose 7-phosphate (R09769, EC 5.3.1.28). Catalysed by D-sedoheptulose 7-phosphate isomerase: TepRe1_0718.
UDP-N-acetyl-alpha-D-glucosamine <=> UDP-N-acetyl-D-mannosamine (R00420, EC 5.1.3.14). Catalysed by UDP-N-acetylglucosamine 2-epimerase (non-hydrolysing): TepRe1_2089.
D-Mannose 1-phosphate <=> GDP-mannose. GTP + D-Mannose 1-phosphate <=> Diphosphate + GDP-mannose (R00885, EC 2.7.7.13). Catalysed by mannose-1-phosphate guanylyltransferase: TepRe1_0587.
N-Acetyl-alpha-D-glucosamine 1-phosphate => UDP-N-acetyl-alpha-D-glucosamine. UTP + N-Acetyl-alpha-D-glucosamine 1-phosphate <=> Diphosphate + UDP-N-acetyl-alpha-D-glucosamine (R00416, EC 2.7.7.23). Catalysed by bifunctional UDP-N-acetylglucosamine pyrophosphorylase / glucosamine-1-phosphate N-acetyltransferase: TepRe1_0090.

Compounds on the reference map, across all species
UDP-glucose; UDP-N-acetyl-alpha-D-glucosamine; GDP-mannose; D-Glucose 1-phosphate; CMP-N-acetylneuraminate; UDP-glucuronate; D-Ribulose 5-phosphate; UDP-N-acetyl-D-galactosamine; N-Acetylneuraminate; D-Mannose 6-phosphate; GDP-L-fucose; CDP-glucose; D-Mannose 1-phosphate; N-Acetyl-D-mannosamine; dTDP-4-dehydro-beta-L-rhamnose; dTDP-glucose; Ferricytochrome b5; Ferrocytochrome b5; D-Arabinose 5-phosphate; UDP-N-acetyl-D-mannosamine; 3-Deoxy-D-manno-octulosonate; CDP-4-dehydro-6-deoxy-D-glucose; GDP-4-dehydro-6-deoxy-D-mannose; CDP-abequose; UDP-L-rhamnose; UDP-L-iduronate; GDP-6-deoxy-D-talose; GDP-6-deoxy-D-mannose; dTDP-6-deoxy-beta-L-talose; dTDP-L-rhamnose; N-Glycoloyl-neuraminate; CDP-3,6-dideoxy-D-glucose; CDP-3,6-dideoxy-D-mannose; CMP-N-glycoloylneuraminate; UDP-4-dehydro-6-deoxy-D-glucose; CMP-3-deoxy-D-manno-octulosonate; N-Acetyl-D-mannosamine 6-phosphate; dTDP-4-amino-4,6-dideoxy-D-glucose; CDP-4-dehydro-3,6-dideoxy-D-glucose; dTDP-4-amino-4,6-dideoxy-D-galactose; 3-Deoxy-D-manno-octulosonate 8-phosphate; N-Acetyl-alpha-D-glucosamine 1-phosphate; UDP-N-acetyl-2-amino-2-deoxy-D-glucuronate; UDP-2-acetamido-4-dehydro-2,6-dideoxyglucose; UDP-2-acetamido-4-amino-2,4,6-trideoxy-alpha-D-glucose; Sedoheptulose 7-phosphate; dTDP-4-acetamido-4,6-dideoxy-D-glucose; UDP-N-acetyl-D-mannosaminouronate; N-Acetylneuraminate 9-phosphate; ADP-D-glycero-beta-D-manno-heptose; ADP-L-glycero-beta-D-manno-heptose; dTDP-D-fucose; D-glycero-beta-D-manno-Heptose 7-phosphate; D-glycero-beta-D-manno-Heptose 1-phosphate; D-glycero-beta-D-manno-Heptose 1,7-bisphosphate; dTDP-4-oxo-6-deoxy-D-glucose; dTDP-3-oxo-6-deoxy-D-glucose; dTDP-3-amino-3,6-dideoxy-D-glucose; UDP-N-acetyl-D-galactosaminuronic acid; UDP-L-Ara4N; UDP-L-Ara4FN; UDP-L-Ara4O; Undecaprenyl phosphate alpha-L-Ara4FN; Undecaprenyl phosphate alpha-L-Ara4N; CDP-4-dehydro-3,6-dideoxy-D-glucose epimer; CDP-ascarylose; UDP-4-keto-rhamnose; UDP-2,3-diacetamido-2,3-dideoxy-alpha-D-glucuronate; UDP-2,3-diacetamido-2,3-dideoxy-alpha-D-mannuronate; UDP-2-acetamido-2,6-dideoxy-beta-L-arabino-hexos-4-ulose; D-glycero-alpha-D-manno-Heptose 7-phosphate; D-glycero-alpha-D-manno-Heptose 1,7-bisphosphate; D-glycero-alpha-D-manno-Heptose 1-phosphate; GDP-D-glycero-alpha-D-manno-heptose; dTDP-3-amino-3,6-dideoxy-alpha-D-galactopyranose; dTDP-3-dehydro-6-deoxy-alpha-D-galactopyranose; UDP-4-amino-4,6-dideoxy-N-acetyl-beta-L-altrosamine; UDP-2,4-bis(acetamido)-2,4,6-trideoxy-beta-L-altropyranose; 2,4-Bis(acetamido)-2,4,6-trideoxy-beta-L-altropyranose; Pseudaminic acid; CMP-pseudaminic acid; dTDP-3-acetamido-3,6-dideoxy-alpha-D-galactopyranose; UDP-N,N'-diacetylbacillosamine; UDP-2-acetamido-3-amino-2,3-dideoxy-alpha-D-glucuronate; UDP-2-acetamido-2-deoxy-alpha-D-ribo-hex-3-uluronate; dTDP-4-acetamido-4,6-dideoxy-alpha-D-galactose; N,N'-Diacetyllegionaminate; CMP-N,N'-diacetyllegionaminate; 2,4-Diacetamido-2,4,6-trideoxy-D-mannopyranose; GDP-4-dehydro-3,6-dideoxy-alpha-D-mannose; GDP-beta-L-colitose; GDP-4-amino-4,6-dideoxy-alpha-D-mannose; GDP-4-acetamido-4,6-dideoxy-alpha-D-mannose; dTDP-alpha-D-fucofuranose; UDP-2-acetamido-2,6-dideoxy-beta-L-talose; UDP-2-acetamido-2,6-dideoxy-beta-L-lyxo-4-hexulose; UDP-N-acetyl-beta-L-fucosamine; 3-Deoxy-D-glycero-D-galacto-non-2-ulopyranosonate; 3-Deoxy-D-glycero-D-galacto-non-2-ulopyranosonate 9-phosphate; CMP-3-deoxy-D-glycero-D-galacto-non-2-ulopyranosonate; UDP-2-acetamido-2-deoxy-alpha-D-galacturonamide; UDP-2,3-dideoxy-2-acetamido-3-acetamidino-alpha-D-mannuronic acid; UDP-2-acetamido-4-(D-alanylamino)-2,4,6-trideoxy-alpha-D-glucopyranose; UDP-2-acetamido-4-(D-alanylamino)-2,4,6-trideoxy-alpha-D-mannopyranose; 2-Acetamido-4-(D-alanylamino)-2,4,6-trideoxy-D-mannopyranose; 5-N-Acetyl-7-N-(D-alanyl)-legionaminic acid; CMP-5-N-acetyl-7-N-(D-alanyl)-legionaminic acid; UDP-2,4-diacetamido-2,4,6-trideoxy-beta-L-idose; UDP-2,4-diacetamido-2,4,6-trideoxy-beta-L-gulose; 2,4-Diacetamido-2,4,6-trideoxy-beta-L-gulose; 5,7-Diacetamido-3,5,7,9-tetradeoxy-L-glycero-D-galacto-non-2-ulosonic acid; CMP-5,7-diacetamido-3,5,7,9-tetradeoxy-L-glycero-D-galacto-non-2-ulosonic acid; dTDP-3-acetamido-3,6-dideoxy-alpha-D-glucose; UDP-2-acetamido-2,6-dideoxy-beta-L-mannose; UDP-2-acetamido-2,6-dideoxy-beta-L-glucose; UDP-2-acetamido-2,6-dideoxy-alpha-D-galactose; UDP-2-acetamido-2,6-dideoxy-alpha-D-glucose; UDP-2,6-dideoxy-2-acetamidino-beta-L-galactose; UDP-4-amino-4,6-dideoxy-N-acetyl-beta-L-idosamine; GDP-N-formyl-alpha-D-perosamine; UDP-2-acetamido-4-amino-2,4,6-trideoxy-D-galactose; UDP-2-acetamido-2-deoxy-L-altruronic acid; UDP-N-acetyl-alpha-D-xylosamine; UDP-yelosamine

Related pathways
Pentose phosphate pathway; Fructose and mannose metabolism; Amino sugar and nucleotide sugar metabolism
